# TACC1
Organism: Homo sapiens
Evidence: text mining, prediction, high-throughput screens or automatic expansion of pathway diagrams; not curated as such by hand
Identifier: O75410
Protein name: Transforming acidic coiled-coil-containing protein 1

Text-mined or predicted regulation:
- LCK (Tyrosine-protein kinase Lck) acts on TACC1 [NetworKIN; PMID 17570479]
- E2F4 (Transcription factor E2F4) regulates transcription of TACC1 [HTRIdb, PAZAR, DoRothEA confidence D; PMID 17531812]
- Transcription factors without a cited paper, each regulates transcription of TACC1: ARID3A, ATF2, ATF7, BACH2, BCL11A, BCL6, CBX2, CEBPB, CREB1, CREM, CTCFL, E2F6, ELF3, ERG, FOXP1, GABPA, GATA1, HHEX, HMBOX1, HOXA9, IKZF1, IRF1, IRF4, KLF4, KLF5, MAFB, MAFG, MAX, MBD1, MEF2B, MEF2C, MEIS1, MEIS2, MYC, MYOD1, NFATC1, NFE2, NR2F2, NR2F6, NR4A1, NR5A2, PAX5, PBX3, PKNOX1, POU2F2, POU5F1, RARA, RBPJ, RELA, RUNX1, RUNX3, RXRA, SMAD1, SOX10, STAT3, TBX21, TCF12, TCF3, TCF7, TCF7L2, TERF1, TFAP4, USF1, YY1, ZC3H8, ZNF175, ZNF207 [ReMap, DoRothEA confidence D]; CEBPA, CTCF, ETS1, GATA3, SPI1, STAT1 [PAZAR, ReMap, DoRothEA confidence B]; EBF1, ELF1, FOXO1, KLF9, PPARG, SRF [ARACNe-GTEx, ReMap, DoRothEA confidence C]; EGR1, FOS, FOXA1, GATA2, HNF4A, TFAP2C, ZNF263 [PAZAR, DoRothEA confidence D]; EP300 [ENCODE-distal]; ESR1 [HOCOMOCO, PAZAR, DoRothEA confidence C]; KLF6, PBX2, PGR [HOCOMOCO, ReMap, DoRothEA confidence C]; MITF, TAL1 [ARACNe-GTEx, PAZAR, ReMap, DoRothEA confidence B]; NR3C1 [HOCOMOCO, JASPAR, ReMap, DoRothEA confidence C]; TCF4 [ENCODE-proximal]; TEAD1 [ARACNe-GTEx, HOCOMOCO, ReMap, DoRothEA confidence B]
- Phosphorylation at Tyr533 by LCK [KEA; PMID 17570479]